L-threonine biosynthesis in Prauserella isguenensis

Class: Amino-acid biosynthesis. Proteins placed by automatic annotation (unreviewed entries).

Sub-pathway: L-threonine from L-aspartate
Step 1 of 5: aspartate kinase (EC 2.7.2.4). Genes: FHS23_001100 (A0A839RY23)
  L-aspartate + ATP = 4-phospho-L-aspartate + ADP [RHEA:23776]
Step 2 of 5: aspartate-semialdehyde dehydrogenase (EC 1.2.1.11). Genes: asd (FHS23_001101, A0A839RXE1)
  L-aspartate 4-semialdehyde + phosphate + NADP(+) = 4-phospho-L-aspartate + NADPH + H(+) [RHEA:24284]
Step 3 of 5: homoserine dehydrogenase (EC 1.1.1.3). Genes: FHS23_003463 (A0A839S6S0)
  L-homoserine + NAD(+) = L-aspartate 4-semialdehyde + NADH + H(+) [RHEA:15757]
  L-homoserine + NADP(+) = L-aspartate 4-semialdehyde + NADPH + H(+) [RHEA:15761]
Step 4 of 5: homoserine kinase (EC 2.7.1.39). Genes: thrB (FHS23_003465, A0A839S2V4)
  L-homoserine + ATP = O-phospho-L-homoserine + ADP + H(+) [RHEA:13985]
Step 5 of 5: threonine synthase (EC 4.2.3.1). Genes: FHS23_003464 (A0A839S5Z9)
  O-phospho-L-homoserine + H2O = L-threonine + phosphate [RHEA:10840]
